L-lysine biosynthesis via DAP pathway in Nadsonia fulvescens var. elongata DSM 6958

Class: Amino-acid biosynthesis. Proteins placed by automatic annotation (unreviewed entries).

Sub-pathway: (S)-tetrahydrodipicolinate from L-aspartate
Step 2 of 4: aspartate-semialdehyde dehydrogenase (EC 1.2.1.11). Genes: NADFUDRAFT_82043 (A0A1E3PQ94)
  L-aspartate 4-semialdehyde + phosphate + NADP(+) = 4-phospho-L-aspartate + NADPH + H(+) [RHEA:24284]
